MapMan bin: RNA biosynthesis > RNA polymerase II-dependent transcription > transcription co-activation > TAF module shared with SAGA/TFIId complexes > component TAF5
Species: Cucumis sativus L.
Database: MapMan bin assignment (PLAZA 5.0)
Identifier: 15.3.4.1.1
Parent bin: RNA biosynthesis > RNA polymerase II-dependent transcription > transcription co-activation > TAF module shared with SAGA/TFIId complexes

Genes assigned to this bin (1):
- CsaV3_4G036640
